Organism: Faecalibacter rhinopitheci. Proteins placed by automatic annotation (unreviewed entries).

Other members. Genes: efp (IM532_01230, A0A8J7FQ56)

Pathway: polypeptide chain elongation (protein biosynthesis) in Faecalibacter rhinopitheci.
